UDP-N-acetyl-alpha-D-glucosamine biosynthesis in Microbacterium trichothecenolyticum

Class: Nucleotide-sugar biosynthesis. Proteins placed by automatic annotation (unreviewed entries).

Sub-pathway: UDP-N-acetyl-alpha-D-glucosamine from N-acetyl-alpha-D-glucosamine 1-phosphate
Step 1 of 1: UDP-N-acetylglucosamine diphosphorylase (EC 2.7.7.23); glucosamine-1-phosphate N-acetyltransferase (EC 2.3.1.157). Genes: glmU_2 (RS82_02498, A0A0M2H6C2)
  N-acetyl-alpha-D-glucosamine 1-phosphate + UTP + H(+) = UDP-N-acetyl-alpha-D-glucosamine + diphosphate [RHEA:13509]
  alpha-D-glucosamine 1-phosphate + acetyl-CoA = N-acetyl-alpha-D-glucosamine 1-phosphate + CoA + H(+) [RHEA:13725]
